2-deoxy-D-ribose 1-phosphate degradation in Tianweitania populi

Class: Carbohydrate degradation. Proteins placed by automatic annotation (unreviewed entries).

Sub-pathway: D-glyceraldehyde 3-phosphate and acetaldehyde from 2-deoxy-alpha-D-ribose 1-phosphate
Step 2 of 2: deoxyribose-phosphate aldolase (EC 4.1.2.4). Genes: deoC (GCM10016234_16370, A0A8J3DPN9)
  2-deoxy-D-ribose 5-phosphate = D-glyceraldehyde 3-phosphate + acetaldehyde [RHEA:12821]
